# Integrated stress response (ISR) signaling pathway - Colius striatus (speckled mousebird)
KEGG pathway csti04156
Organism: Colius striatus (speckled mousebird) (Eukaryotes > Animals > Birds > other Telluraves)
Derived from the reference map by orthology, which does not show that the pathway is active here.
Class: Cellular Processes > Cell growth and death

[Genes]
* HSPA5 (104561491): LOW QUALITY PROTEIN: 78 kDa glucose-regulated protein [K09490; EC 5.6.1.10]
* EIF2AK3 (104549348): eukaryotic translation initiation factor 2-alpha kinase 3 [K08860; EC 2.7.11.1]
* EIF2AK2 (104551621): interferon-induced, double-stranded RNA-activated protein kinase [K16195; EC 2.7.11.1]
* EIF2AK4 (104561033): eukaryotic translation initiation factor 2-alpha kinase 4 [K16196; EC 2.7.11.1]
* GABARAPL2 (104551975): gamma-aminobutyric acid receptor-associated protein-like 2 [K08341]
* GABARAPL1 (104555162): gamma-aminobutyric acid receptor-associated protein-like 1 [K08341]
* HSP90AA1 (104551088): heat shock protein HSP 90-alpha isoform X1 [K04079]
* HSP90AB1 (104559535): heat shock protein HSP 90-beta isoform X1 [K04079]
* CHCHD2 (104554399): coiled-coil-helix-coiled-coil-helix domain-containing protein 2, mitochondrial [K22758]
* OMA1 (104556498): metalloendopeptidase OMA1, mitochondrial [K23010; EC 3.4.24.-]
* LONP1 (104560528): lon protease homolog, mitochondrial [K08675; EC 3.4.21.53]
* EIF2AK1 (104558676): eukaryotic translation initiation factor 2-alpha kinase 1 [K16194; EC 2.7.11.1]
* EIF2S1 (104551005): eukaryotic translation initiation factor 2 subunit 1 [K03237]
* EIF2S2 (104558912): eukaryotic translation initiation factor 2 subunit 2 [K03238]
* EIF2S3 (104560493): eukaryotic translation initiation factor 2 subunit 3 [K03242]
* EIF2B1 (104555284): translation initiation factor eIF-2B subunit alpha [K03239]
* EIF2B2 (104559522): translation initiation factor eIF-2B subunit beta [K03754]
* EIF2B3 (104557856): translation initiation factor eIF-2B subunit gamma [K03241]
* EIF2B4 (104549433): translation initiation factor eIF-2B subunit delta [K03680]
* EIF2B5 (104563793): translation initiation factor eIF-2B subunit epsilon [K03240]
* PPP1CA (104551362): serine/threonine-protein phosphatase PP1-alpha catalytic subunit [K06269; EC 3.1.3.16]
* PPP1CB (104554254): serine/threonine-protein phosphatase PP1-beta catalytic subunit [K06269; EC 3.1.3.16]
* PPP1CC (104559158): serine/threonine-protein phosphatase PP1-gamma catalytic subunit [K06269; EC 3.1.3.16]
* ATF4 (104560066): cyclic AMP-dependent transcription factor ATF-4 [K04374]
* ATF3 (104552233): cyclic AMP-dependent transcription factor ATF-3 isoform X1 [K09032]
* PMAIP1 (104557121): phorbol-12-myristate-13-acetate-induced protein 1 [K10131]
* HSPA9 (104559488): stress-70 protein, mitochondrial [K04043]
* HSPD1 (104550627): 60 kDa heat shock protein, mitochondrial [K04077; EC 5.6.1.7]
* GRB10 (104561218): LOW QUALITY PROTEIN: growth factor receptor-bound protein 10-like [K20064]
* MTOR (104563287): serine/threonine-protein kinase mTOR [K07203; EC 2.7.11.1]
* RPTOR (104554959): LOW QUALITY PROTEIN: regulatory-associated protein of mTOR [K07204]
* DEPTOR (104559970): DEP domain-containing mTOR-interacting protein [K20402]
* MLST8 (104555902): target of rapamycin complex subunit LST8 [K08266]
* TELO2 (104556825): telomere length regulation protein TEL2 homolog [K11137]
* CHAC2 (104560074): cation transport regulator-like protein 2 [K07232; EC 4.3.2.7]
* CHAC1 (104563500): cation transport regulator-like protein 1 [K07232; EC 4.3.2.7]
